Nucleotide metabolism > pyrimidines > phosphotransfers > uridylate kinase
Daucus carota, MapMan bin assignment (PLAZA 5.0)

Identifier: 6.2.3.1
Parent bin: Nucleotide metabolism > pyrimidines > phosphotransfers

Genes assigned to this bin (4):
DCAR_018094, DCAR_029531, DCAR_025019, DCAR_015774
